Organism: Habropoda laboriosa. Proteins placed by automatic annotation (unreviewed entries).

Other members. Genes: WH47_05005 (A0A0L7RJK6)

Pathway: sulfur metabolism (energy metabolism) in Habropoda laboriosa.
